# Protein homeostasis > ubiquitin-proteasome system > ubiquitin-fold protein conjugation > ubiquitin conjugation (ubiquitylation) > ubiquitin-ligase E3 activities > RING-domain E3 ligase activities > RING-H2-class ligase activities > ubiquitin protein ligase (BRH)

Organism: Chenopodium quinoa
Source: MapMan bin assignment (PLAZA 5.0)

Genes assigned to this bin (4):
- AUR62010717
- AUR62022596
- AUR62027263
- LOC110714309 (E3 ubiquitin-protein ligase RHA1B-like)

Identifier: 19.2.2.1.4.3.3.8
Parent bin: Protein homeostasis > ubiquitin-proteasome system > ubiquitin-fold protein conjugation > ubiquitin conjugation (ubiquitylation) > ubiquitin-ligase E3 activities > RING-domain E3 ligase activities > RING-H2-class ligase activities
